Organism: Balaeniceps rex. Proteins placed by automatic annotation (unreviewed entries).

Member: protein xylosyltransferase (EC 2.4.2.26). Genes: Xylt2 (BALREX_R00247, A0A7L2UQT1), Xylt1 (BALREX_R03695, A0A7L2UUS4)
  L-seryl-[protein] + UDP-alpha-D-xylose = 3-O-(beta-D-xylosyl)-L-seryl-[protein] + UDP + H(+) [RHEA:50192]

Pathway: chondroitin sulfate biosynthesis (glycan metabolism) in Balaeniceps rex.
